EMBL GEMs Desulfovibrio inopinatus DSM 10711: Valine, leucine, and isoleucine metabolism
Organism: Desulfovibrio inopinatus DSM 10711
16 reactions and 21 genes.
The model file names no subsystems; reactions are grouped by the subsystem or pathway that their identifiers have in BiGG, VMH, KEGG or MetaCyc, so a group may be only a fragment of its pathway.

reaction | equation | compartment | EC | gene rule | PMID
ACLS: Acetolactate synthase | H+ + 2 Pyruvate → (S)-2-Acetolactate + CO2 | cytosol | 2.2.1.6 | WP_027185305.1 or (WP_027182761.1 and WP_027182762.1) or (WP_027184905.1 and WP_027184906.1) or (WP_027184906.1 and WP_027185198.1) or (WP_027184906.1 and WP_027185784.1) or (WP_027185784.1 and WP_051261093.1) | -
KARA1: Ketol-acid reductoisomerase (2,3-dihydroxy-3-methylbutanoate) | (R)-2,3-Dihydroxy-3-methylbutanoate + NADP+ ⇌ (S)-2-Acetolactate + H+ + NADPH | cytosol | 1.1.1.86 | WP_027183749.1 or WP_027184904.1 | -
DHAD1: Dihydroxy-acid dehydratase (2,3-dihydroxy-3-methylbutanoate) | (R)-2,3-Dihydroxy-3-methylbutanoate → 3-Methyl-2-oxobutanoate + H2O | cytosol | 4.2.1.9 | WP_027184596.1 | -
IPPS: 2-isopropylmalate synthase | 3-Methyl-2-oxobutanoate + Acetyl-CoA + H2O → 3-Carboxy-3-hydroxy-4-methylpentanoate + CoA + H+ | cytosol | 2.3.3.13 | WP_027183356.1 or WP_027184723.1 or WP_027185803.1 | -
IPPMIb: 2-isopropylmalate hydratase | 2-Isopropylmaleate + H2O ⇌ 3-Carboxy-3-hydroxy-4-methylpentanoate | cytosol | 4.2.1.33 | WP_027185804.1 and WP_027185805.1 | -
VALTA: Valine transaminase | 2-Oxoglutarate + L-Valine ⇌ 3-Methyl-2-oxobutanoate + L-Glutamate | cytosol | 2.6.1.6 | WP_027185170.1 or WP_027185809.1 | -
ILETA: Isoleucine transaminase | 2-Oxoglutarate + L-Isoleucine ⇌ (S)-3-Methyl-2-oxopentanoate + L-Glutamate | cytosol | 2.6.1.42 | WP_027185170.1 or WP_027185809.1 | -
LEUTA: Leucine transaminase | 2-Oxoglutarate + L-Leucine ⇌ 4-Methyl-2-oxopentanoate + L-Glutamate | cytosol | 2.6.1.67 | WP_027185809.1 | -
LEUTAi: Leucine transaminase (irreversible) | 4-Methyl-2-oxopentanoate + L-Glutamate → 2-Oxoglutarate + L-Leucine | cytosol | 2.6.1.67 | WP_027185170.1 | -
IPMD: 3-isopropylmalate dehydrogenase | 3-Carboxy-2-hydroxy-4-methylpentanoate + NAD+ → 3-Carboxy-4-methyl-2-oxopentanoate + H+ + NADH | cytosol | 1.1.1.85 | WP_027185806.1 | -
OMCDC: 2-Oxo-4-methyl-3-carboxypentanoate decarboxylation | 3-Carboxy-4-methyl-2-oxopentanoate + H+ → 4-Methyl-2-oxopentanoate + CO2 | cytosol | 1.1.1.85 | none (spontaneous) | -
IPPMIa: 3-isopropylmalate dehydratase | 3-Carboxy-2-hydroxy-4-methylpentanoate ⇌ 2-Isopropylmaleate + H2O | cytosol | 4.2.1.33 | WP_027185804.1 and WP_027185805.1 | -
THRD_L: L-threonine deaminase | L-Threonine → 2-Oxobutanoate + Ammonium | cytosol | 4.3.1.19 | WP_027183546.1 or WP_051261563.1 | -
ACHBS: 2-aceto-2-hydroxybutanoate synthase | 2-Oxobutanoate + H+ + Pyruvate → (S)-2-Aceto-2-hydroxybutanoate + CO2 | cytosol | 2.2.1.6 | (WP_027182761.1 and WP_027182762.1) or (WP_027184905.1 and WP_027184906.1) or (WP_027184906.1 and WP_027185198.1) or (WP_027184906.1 and WP_027185784.1) | -
KARA2: Ketol-acid reductoisomerase (2-Acetolactate) | (S)-2-Aceto-2-hydroxybutanoate + H+ + NADPH ⇌ (R)-2,3-Dihydroxy-3-methylpentanoate + NADP+ | cytosol | 1.1.1.86 | WP_027183749.1 or WP_027184904.1 | -
DHAD2: Dihydroxy-acid dehydratase (2,3-dihydroxy-3-methylpentanoate) | (R)-2,3-Dihydroxy-3-methylpentanoate → (S)-3-Methyl-2-oxopentanoate + H2O | cytosol | 4.2.1.9 | WP_027184596.1 | -